Phytoene biosynthesis in Mycobacterium simulans

Class: Carotenoid biosynthesis. Proteins placed by automatic annotation (unreviewed entries).

Other members. Genes: crtB (MSIMFB_01111, A0A7Z7N9A5)
